L-methionine biosynthesis via de novo pathway in Salinomyces thailandicus

Class: Amino-acid biosynthesis. Proteins placed by automatic annotation (unreviewed entries).

Sub-pathway: L-homoserine from L-aspartate
Step 2 of 3: aspartate-semialdehyde dehydrogenase (EC 1.2.1.11). Genes: B0A50_05542 (A0A4U0TUQ0)
  L-aspartate 4-semialdehyde + phosphate + NADP(+) = 4-phospho-L-aspartate + NADPH + H(+) [RHEA:24284]
Step 3 of 3: homoserine dehydrogenase (EC 1.1.1.3). Genes: B0A50_04609 (A0A4U0TUT7)
  L-homoserine + NADP(+) = L-aspartate 4-semialdehyde + NADPH + H(+) [RHEA:15761]

Not placed at a step:
Other members. Genes: B0A50_05763 (A0A4U0TSK1)
